Organism: Populus trichocarpa
Source: MapMan bin assignment (PLAZA 5.0)

Genes assigned to this bin (1):
- LOC7470804 (adenylyltransferase and sulfurtransferase MOCS3)

MapMan bin: Coenzyme metabolism > molybdenum cofactor biosynthesis > molybdopterin biosynthesis > sulphurylase (CNX5)
Identifier: 7.1.2.1
Parent bin: Coenzyme metabolism > molybdenum cofactor biosynthesis > molybdopterin biosynthesis
